Organism: Cocos nucifera. Proteins placed by automatic annotation (unreviewed entries).

Member: ferredoxin--NADP(+) reductase (EC 1.18.1.2). Genes: COCNU_07G002130 (A0A8K0IDZ5), COCNU_06G020660 (A0A8K0IE44)
  2 reduced [2Fe-2S]-[ferredoxin] + NADP(+) + H(+) = 2 oxidized [2Fe-2S]-[ferredoxin] + NADPH [RHEA:20125]

Pathway: photosynthesis (energy metabolism) in Cocos nucifera.
